Organism: Lotus japonicus
Source: MapMan bin assignment (PLAZA 5.0)

Genes assigned to this bin (4):
Lj3g0023915 Lj6g0001087 Lj3g0017383 Lj4g0025837

MapMan bin: Protein homeostasis > ubiquitin-proteasome system > ubiquitin-fold protein conjugation > ubiquitin conjugation (ubiquitylation) > ubiquitin-ligase E3 activities > RING-domain E3 ligase activities > E3 ubiquitin ligase (BRG)
Identifier: 19.2.2.1.4.3.11
Parent bin: Protein homeostasis > ubiquitin-proteasome system > ubiquitin-fold protein conjugation > ubiquitin conjugation (ubiquitylation) > ubiquitin-ligase E3 activities > RING-domain E3 ligase activities
